Pathway: Histidine metabolism - Deinococcus grandis
KEGG pathway dga00340
Organism: Deinococcus grandis (Prokaryotes > Bacteria > Deinococcota > Deinococcus)
Derived from the reference map by orthology, which does not show that the pathway is active here.
Class: Metabolism > Amino acid metabolism

[Histidine biosynthesis, PRPP => histidine (module M00026, complete in this genome)]
1) 5-Phospho-alpha-D-ribose 1-diphosphate <=> 1-(5-Phospho-D-ribosyl)-ATP. 1-(5-Phospho-D-ribosyl)-ATP + Diphosphate <=> ATP + 5-Phospho-alpha-D-ribose 1-diphosphate (R01071, EC 2.4.2.17). Catalysed by ATP phosphoribosyltransferase: hisG (DEGR_21970); ATP phosphoribosyltransferase regulatory subunit: hisZ (DEGR_21960).
2) 1-(5-Phospho-D-ribosyl)-ATP => Phosphoribosyl-AMP. 1-(5-Phospho-D-ribosyl)-ATP + H2O <=> Phosphoribosyl-AMP + Diphosphate (R04035, EC 3.6.1.31). Catalysed by phosphoribosyl-AMP cyclohydrolase / phosphoribosyl-ATP pyrophosphohydrolase: hisI (DEGR_07630).
3) Phosphoribosyl-AMP => 5-(5-Phospho-D-ribosylaminoformimino)-1-(5-phosphoribosyl)-imidazole-4-carboxamide. Phosphoribosyl-AMP + H2O <=> 5-(5-Phospho-D-ribosylaminoformimino)-1-(5-phosphoribosyl)-imidazole-4-carboxamide (R04037, EC 3.5.4.19). Catalysed by phosphoribosyl-AMP cyclohydrolase / phosphoribosyl-ATP pyrophosphohydrolase: hisI.
4) 5-(5-Phospho-D-ribosylaminoformimino)-1-(5-phosphoribosyl)-imidazole-4-carboxamide <=> N-(5'-Phospho-D-1'-ribulosylformimino)-5-amino-1-(5''-phospho-D-ribosyl)-4-imidazolecarboxamide (R04640, EC 5.3.1.16). Catalysed by phosphoribosyl isomerase A: hisA (DEGR_04420).
5) N-(5'-Phospho-D-1'-ribulosylformimino)-5-amino-1-(5''-phospho-D-ribosyl)-4-imidazolecarboxamide => D-erythro-1-(Imidazol-4-yl)glycerol 3-phosphate. N-(5'-Phospho-D-1'-ribulosylformimino)-5-amino-1-(5''-phospho-D-ribosyl)-4-imidazolecarboxamide + L-Glutamine <=> D-erythro-1-(Imidazol-4-yl)glycerol 3-phosphate + 1-(5'-Phosphoribosyl)-5-amino-4-imidazolecarboxamide + L-Glutamate (R04558, EC 4.3.2.10). Catalysed by imidazole glycerol-phosphate synthase subunit HisF: hisF (DEGR_07640); imidazole glycerol-phosphate synthase subunit HisH: hisH (DEGR_21310).
6) D-erythro-1-(Imidazol-4-yl)glycerol 3-phosphate => 3-(Imidazol-4-yl)-2-oxopropyl phosphate. D-erythro-1-(Imidazol-4-yl)glycerol 3-phosphate <=> 3-(Imidazol-4-yl)-2-oxopropyl phosphate + H2O (R03457, EC 4.2.1.19). Catalysed by imidazoleglycerol-phosphate dehydratase: hisB (DEGR_21320).
7) 3-(Imidazol-4-yl)-2-oxopropyl phosphate <=> L-Histidinol phosphate. L-Histidinol phosphate + 2-Oxoglutarate <=> 3-(Imidazol-4-yl)-2-oxopropyl phosphate + L-Glutamate (R03243, EC 2.6.1.9). Catalysed by histidinol-phosphate aminotransferase: hisC (DEGR_06040), DEGR_33230.
8) L-Histidinol phosphate => L-Histidinol. L-Histidinol phosphate + H2O <=> L-Histidinol + Orthophosphate (R03013, EC 3.1.3.15). Catalysed by histidinol-phosphatase (PHP family): hisK (DEGR_21690).
9) L-Histidinol => L-Histidinal. L-Histidinol + NAD+ <=> L-Histidinal + NADH + H+ (R03012, EC 1.1.1.23). Catalysed by histidinol dehydrogenase: hisD (DEGR_26970).
10) L-Histidinal => L-Histidine. L-Histidinal + H2O + NAD+ <=> L-Histidine + NADH + H+ (R01163, EC 1.1.1.23). Catalysed by histidinol dehydrogenase: hisD.

[Histidine degradation, histidine => N-formiminoglutamate => glutamate (module M00045, partly present)]
1) L-Histidine => Urocanate. L-Histidine <=> Urocanate + Ammonia (R01168, EC 4.3.1.3). Catalysed by histidine ammonia-lyase: hutH (DEGR_14520).
2) Urocanate => 4-Imidazolone-5-propanoate. 4-Imidazolone-5-propanoate <=> Urocanate + H2O (R02914, EC 4.2.1.49). Catalysed by urocanate hydratase: hutU (DEGR_14490).
3) 4-Imidazolone-5-propanoate => N-Formimino-L-glutamate. 4-Imidazolone-5-propanoate + H2O <=> N-Formimino-L-glutamate (R02288, EC 3.5.2.7). Catalysed by imidazolonepropionase: hutI (DEGR_14510).
4) N-Formimino-L-glutamate => N-Formyl-L-glutamate. Reaction R02286. No gene is listed for this step.
5) N-Formyl-L-glutamate => L-Glutamate. Reaction R00525. No gene is listed for this step.

[Further reactions]
- Imidazole-4-acetaldehyde => Imidazole-4-acetate. Imidazole-4-acetaldehyde + NAD+ + H2O <=> Imidazole-4-acetate + NADH + H+ (R04065, EC 1.2.1.3). Catalysed by aldehyde dehydrogenase (NAD+): putA (DEGR_03230).

[Modules complete in this genome]
- Histidine biosynthesis, PRPP => histidine (M00026)
